Acetyl-CoA biosynthesis in Liquorilactobacillus oeni DSM 19972

Class: Metabolic intermediate biosynthesis. Proteins placed by automatic annotation (unreviewed entries).

Sub-pathway: acetyl-CoA from acetate
Step 1 of 2: acetate kinase (EC 2.7.2.1). Genes: ackA (FD46_GL000151, A0A0R1M757), ackA (FD46_GL001174, A0A0R1MA76), ackA (FD46_GL000373, A0A0R1MC33), ackA (FD46_GL000014, A0A0R1MI03)
  acetate + ATP = acetyl phosphate + ADP [RHEA:11352]
